Lipoic acid metabolism - Brevibacillus parabrevis
KEGG pathway bpab00785
Organism: Brevibacillus parabrevis (Prokaryotes > Bacteria > Bacilli > Brevibacillus)
Derived from the reference map by orthology, which does not show that the pathway is active here.
Class: Metabolism > Metabolism of cofactors and vitamins

## Pyruvate oxidation, pyruvate => acetyl-CoA (module M00307, complete in this genome)
Step 1: Pyruvate + Thiamin diphosphate => 2-(alpha-Hydroxyethyl)thiamine diphosphate. Pyruvate + Thiamin diphosphate <=> 2-(alpha-Hydroxyethyl)thiamine diphosphate + CO2 (R00014, EC 1.2.4.1). Catalysed by pyruvate dehydrogenase E1 component subunit alpha: pdhA (PSE45_15625); pyruvate dehydrogenase E1 component subunit beta: PSE45_15620.
Step 2: 2-(alpha-Hydroxyethyl)thiamine diphosphate + Enzyme N6-(lipoyl)lysine <=> [Dihydrolipoyllysine-residue acetyltransferase] S-acetyldihydrolipoyllysine + Thiamin diphosphate (R03270, EC 1.2.4.1). Catalysed by pyruvate dehydrogenase E1 component subunit alpha: pdhA; pyruvate dehydrogenase E1 component subunit beta: PSE45_15620.
Step 3: [Dihydrolipoyllysine-residue acetyltransferase] S-acetyldihydrolipoyllysine => Acetyl-CoA + Enzyme N6-(dihydrolipoyl)lysine. Acetyl-CoA + Enzyme N6-(dihydrolipoyl)lysine <=> CoA + [Dihydrolipoyllysine-residue acetyltransferase] S-acetyldihydrolipoyllysine (R02569, EC 2.3.1.12). Catalysed by pyruvate dehydrogenase E2 component (dihydrolipoyllysine-residue acetyltransferase): PSE45_14870, PSE45_15615, PSE45_27535.
  Alternative to steps 1-3: Pyruvate => Acetyl-CoA. Pyruvate + CoA + NAD+ <=> Acetyl-CoA + CO2 + NADH + H+ (R00209, EC 1.2.1.104). Catalysed by pyruvate dehydrogenase E1 component subunit alpha: pdhA; pyruvate dehydrogenase E1 component subunit beta: PSE45_15620; dihydrolipoyl dehydrogenase: lpdA (PSE45_07365), lpdA (PSE45_11710), lpdA (PSE45_14865), lpdA (PSE45_15610), lpdA (PSE45_27530); pyruvate dehydrogenase E2 component (dihydrolipoyllysine-residue acetyltransferase): PSE45_14870, PSE45_15615, PSE45_27535.
Step 4: Enzyme N6-(dihydrolipoyl)lysine <=> Enzyme N6-(lipoyl)lysine. Enzyme N6-(dihydrolipoyl)lysine + NAD+ <=> Enzyme N6-(lipoyl)lysine + NADH + H+ (R07618, EC 1.8.1.4). Catalysed by dihydrolipoyl dehydrogenase: lpdA.

## Glycine cleavage system (module M00621, complete in this genome)
Step 1: Glycine + Lipoylprotein <=> [Protein]-S8-aminomethyldihydrolipoyllysine + CO2 (R03425, EC 1.4.4.2). Catalysed by glycine cleavage system P protein (glycine dehydrogenase) subunit 1: gcvPA (PSE45_07395), gcvPA (PSE45_11380), gcvPA (PSE45_27365); glycine cleavage system P protein (glycine dehydrogenase) subunit 2: gcvPB (PSE45_07400), gcvPB (PSE45_11385), gcvPB (PSE45_27370).
Step 2: [Protein]-S8-aminomethyldihydrolipoyllysine + Tetrahydrofolate <=> Dihydrolipoylprotein + 5,10-Methylenetetrahydrofolate + Ammonia (R04125, EC 2.1.2.10). Catalysed by glycine cleavage system T protein (aminomethyltransferase): gcvT (PSE45_07385), gcvT (PSE45_11375).
Step 3: Dihydrolipoylprotein <=> Lipoylprotein. Dihydrolipoylprotein + NAD+ <=> Lipoylprotein + NADH + H+ (R03815, EC 1.8.1.4). Catalysed by dihydrolipoyl dehydrogenase: lpdA.
Step 4: From the substrate of step 2: Glycine + Tetrahydrofolate => Ammonia + 5,10-Methylenetetrahydrofolate. Glycine + Tetrahydrofolate + NAD+ <=> 5,10-Methylenetetrahydrofolate + Ammonia + CO2 + NADH + H+ (R01221, EC 1.4.1.27). Catalysed by glycine cleavage system P protein (glycine dehydrogenase) subunit 1: gcvPA; glycine cleavage system P protein (glycine dehydrogenase) subunit 2: gcvPB; dihydrolipoyl dehydrogenase: lpdA; glycine cleavage system T protein (aminomethyltransferase): gcvT; glycine cleavage system H protein: gcvH (PSE45_07390), gcvH (PSE45_23185).

## Lipoic acid biosynthesis, animals and bacteria, octanoyl-ACP => dihydrolipoyl-H => dihydrolipoyl-E2 (module M00883, complete in this genome)
Step 1: Octanoyl-[acp] => [Glycine cleavage system H]-N6-octanoyl-L-lysine. Octanoyl-[acp] + Glycine cleavage system H <=> [Glycine cleavage system H]-N6-octanoyl-L-lysine + Acyl-carrier protein (R12428, EC 2.3.1.181). Catalysed by lipoyl(octanoyl) transferase: PSE45_11395.
Step 2: [Glycine cleavage system H]-N6-octanoyl-L-lysine => Dihydrolipoylprotein. [Glycine cleavage system H]-N6-octanoyl-L-lysine + [Fe-S] cluster scaffold protein carrying a [4Fe-4S]2+ cluster + 2 S-Adenosyl-L-methionine + 2 Reduced [2Fe-2S] ferredoxin + 8 H+ <=> Dihydrolipoylprotein + [Fe-S] cluster scaffold protein + 2 Hydrogen sulfide + 4 Fe2+ + 2 L-Methionine + 2 5'-Deoxyadenosine + 2 Oxidized [2Fe-2S] ferredoxin (R12424, EC 2.8.1.8). Catalysed by lipoyl synthase: lipA (PSE45_07405), lipA (PSE45_22855).
Step 3: Dihydrolipoylprotein => Enzyme N6-(dihydrolipoyl)lysine. Dihydrolipoylprotein + Lipoyl-carrier protein E2 <=> Glycine cleavage system H + Enzyme N6-(dihydrolipoyl)lysine (R12432, EC 2.3.1.204). Catalysed by lipoyl-[GcvH]:protein N-lipoyltransferase: PSE45_15940, PSE45_27550.

## Further reactions
  [Lipoyl-carrier protein E2]-N6-octanoyl-L-lysine => Enzyme N6-(dihydrolipoyl)lysine. [Lipoyl-carrier protein E2]-N6-octanoyl-L-lysine + [Fe-S] cluster scaffold protein carrying a [4Fe-4S]2+ cluster + 2 S-Adenosyl-L-methionine + 2 Reduced [2Fe-2S] ferredoxin + 8 H+ <=> Enzyme N6-(dihydrolipoyl)lysine + [Fe-S] cluster scaffold protein + 2 Hydrogen sulfide + 4 Fe2+ + 2 L-Methionine + 2 5'-Deoxyadenosine + 2 Oxidized [2Fe-2S] ferredoxin (R12423, EC 2.8.1.8). Catalysed by lipoyl synthase: lipA.
  Links Enzyme N6-(dihydrolipoyl)lysine + 2-Methylpropanoyl-CoA and [Dihydrolipoyllysine-residue (2-methylpropanoyl)transferase] S-(2-methylpropanoyl)dihydrolipoyllysine. 2-Methylpropanoyl-CoA + Enzyme N6-(dihydrolipoyl)lysine <=> CoA + [Dihydrolipoyllysine-residue (2-methylpropanoyl)transferase] S-(2-methylpropanoyl)dihydrolipoyllysine (R02662, EC 2.3.1.168). Catalysed by 2-oxoisovalerate dehydrogenase E2 component (dihydrolipoyl transacylase): PSE45_11725.
  Links Enzyme N6-(dihydrolipoyl)lysine + (S)-2-Methylbutanoyl-CoA and [Dihydrolipoyllysine-residue (2-methylpropanoyl)transferase] S-(2-methylbutanoyl)dihydrolipoyllysine. (S)-2-Methylbutanoyl-CoA + Enzyme N6-(dihydrolipoyl)lysine <=> CoA + [Dihydrolipoyllysine-residue (2-methylpropanoyl)transferase] S-(2-methylbutanoyl)dihydrolipoyllysine (R03174, EC 2.3.1.168). Catalysed by 2-oxoisovalerate dehydrogenase E2 component (dihydrolipoyl transacylase): PSE45_11725.
  Links Enzyme N6-(dihydrolipoyl)lysine + 3-Methylbutanoyl-CoA and [Dihydrolipoyllysine-residue (2-methylpropanoyl)transferase] S-(3-methylbutanoyl)dihydrolipoyllysine. 3-Methylbutanoyl-CoA + Enzyme N6-(dihydrolipoyl)lysine <=> CoA + [Dihydrolipoyllysine-residue (2-methylpropanoyl)transferase] S-(3-methylbutanoyl)dihydrolipoyllysine (R04097, EC 2.3.1.168). Catalysed by 2-oxoisovalerate dehydrogenase E2 component (dihydrolipoyl transacylase): PSE45_11725.
  Links Thiamin diphosphate + 3-Methyl-2-oxobutanoic acid and 2-Methyl-1-hydroxypropyl-ThPP. 3-Methyl-2-oxobutanoic acid + Thiamin diphosphate <=> 2-Methyl-1-hydroxypropyl-ThPP + CO2 (R07599, EC 1.2.4.4). Catalysed by 2-oxoisovalerate dehydrogenase E1 component subunit alpha: PSE45_11715, pdhA (PSE45_14880); 2-oxoisovalerate dehydrogenase E1 component subunit beta: PSE45_11720, PSE45_14875.
  Links 2-Methyl-1-hydroxypropyl-ThPP + Enzyme N6-(lipoyl)lysine and Thiamin diphosphate + [Dihydrolipoyllysine-residue (2-methylpropanoyl)transferase] S-(2-methylpropanoyl)dihydrolipoyllysine. 2-Methyl-1-hydroxypropyl-ThPP + Enzyme N6-(lipoyl)lysine <=> [Dihydrolipoyllysine-residue (2-methylpropanoyl)transferase] S-(2-methylpropanoyl)dihydrolipoyllysine + Thiamin diphosphate (R07600, EC 1.2.4.4). Catalysed by 2-oxoisovalerate dehydrogenase E1 component subunit alpha: PSE45_11715, pdhA; 2-oxoisovalerate dehydrogenase E1 component subunit beta: PSE45_11720, PSE45_14875.
  Links Thiamin diphosphate + 4-Methyl-2-oxopentanoate and 3-Methyl-1-hydroxybutyl-ThPP. 4-Methyl-2-oxopentanoate + Thiamin diphosphate <=> 3-Methyl-1-hydroxybutyl-ThPP + CO2 (R07601, EC 1.2.4.4). Catalysed by 2-oxoisovalerate dehydrogenase E1 component subunit alpha: PSE45_11715, pdhA; 2-oxoisovalerate dehydrogenase E1 component subunit beta: PSE45_11720, PSE45_14875.
  Links 3-Methyl-1-hydroxybutyl-ThPP + Enzyme N6-(lipoyl)lysine and Thiamin diphosphate + [Dihydrolipoyllysine-residue (2-methylpropanoyl)transferase] S-(3-methylbutanoyl)dihydrolipoyllysine. 3-Methyl-1-hydroxybutyl-ThPP + Enzyme N6-(lipoyl)lysine <=> [Dihydrolipoyllysine-residue (2-methylpropanoyl)transferase] S-(3-methylbutanoyl)dihydrolipoyllysine + Thiamin diphosphate (R07602, EC 1.2.4.4). Catalysed by 2-oxoisovalerate dehydrogenase E1 component subunit alpha: PSE45_11715, pdhA; 2-oxoisovalerate dehydrogenase E1 component subunit beta: PSE45_11720, PSE45_14875.
  Links Thiamin diphosphate + (S)-3-Methyl-2-oxopentanoic acid and 2-Methyl-1-hydroxybutyl-ThPP. (S)-3-Methyl-2-oxopentanoic acid + Thiamin diphosphate <=> 2-Methyl-1-hydroxybutyl-ThPP + CO2 (R07603, EC 1.2.4.4). Catalysed by 2-oxoisovalerate dehydrogenase E1 component subunit alpha: PSE45_11715, pdhA; 2-oxoisovalerate dehydrogenase E1 component subunit beta: PSE45_11720, PSE45_14875.
  Links 2-Methyl-1-hydroxybutyl-ThPP + Enzyme N6-(lipoyl)lysine and Thiamin diphosphate + [Dihydrolipoyllysine-residue (2-methylpropanoyl)transferase] S-(2-methylbutanoyl)dihydrolipoyllysine. 2-Methyl-1-hydroxybutyl-ThPP + Enzyme N6-(lipoyl)lysine <=> [Dihydrolipoyllysine-residue (2-methylpropanoyl)transferase] S-(2-methylbutanoyl)dihydrolipoyllysine + Thiamin diphosphate (R07604, EC 1.2.4.4). Catalysed by 2-oxoisovalerate dehydrogenase E1 component subunit alpha: PSE45_11715, pdhA; 2-oxoisovalerate dehydrogenase E1 component subunit beta: PSE45_11720, PSE45_14875.
  (R)-Lipoate => Lipoyl-AMP. ATP + (R)-Lipoate <=> Diphosphate + Lipoyl-AMP (R07770, EC 6.3.1.20). Catalysed by lipoate---protein ligase: PSE45_22140.
  Octanoic acid => [Lipoyl-carrier protein E2]-N6-octanoyl-L-lysine. ATP + Octanoic acid + Lipoyl-carrier protein E2 <=> [Lipoyl-carrier protein E2]-N6-octanoyl-L-lysine + AMP + Diphosphate (R12429, EC 6.3.1.20). Catalysed by lipoate---protein ligase: PSE45_22140.
  (R)-Lipoate => Lipoylprotein. ATP + (R)-Lipoate + Glycine cleavage system H <=> Lipoylprotein + AMP + Diphosphate (R12433, EC 6.3.1.20). Catalysed by lipoate---protein ligase: PSE45_22140.
  Dihydrolipoate => Dihydrolipoyl-AMP. ATP + Dihydrolipoate <=> Dihydrolipoyl-AMP + Diphosphate (R12434). Catalysed by lipoate---protein ligase: PSE45_22140.
  (R)-Lipoate => Enzyme N6-(lipoyl)lysine. ATP + (R)-Lipoate + Lipoyl-carrier protein E2 <=> Enzyme N6-(lipoyl)lysine + AMP + Diphosphate (R12449, EC 6.3.1.20). Catalysed by lipoate---protein ligase: PSE45_22140.

## Modules complete in this genome
  Glycine cleavage system (M00621)
  Pyruvate oxidation, pyruvate => acetyl-CoA (M00307)
  Lipoic acid biosynthesis, animals and bacteria, octanoyl-ACP => dihydrolipoyl-H => dihydrolipoyl-E2 (M00883)
